MapMan bin: Redox homeostasis > tocopherol biosynthesis > tocopherol cyclase (VTE1/TC)
Species: Spirodela polyrhiza
Database: MapMan bin assignment (MapMan store resource 545)
Identifier: 10.6.5
Parent bin: Redox homeostasis > tocopherol biosynthesis

Genes assigned to this bin (1):
- spipo18g0007700
